# Bacterial secretion system - Sphingomonas alpina
KEGG pathway spap03070
Organism: Sphingomonas alpina (Prokaryotes > Bacteria > Alphaproteobacteria > Sphingomonas)
The steps and any description are KEGG's general ones. This genome's genes are matched to them by orthology.
Class: Environmental Information Processing > Membrane transport

Genes:
H3Z74_01095: TolC family protein [K12340]
H3Z74_09855: TolC family outer membrane protein [K12340]
H3Z74_07085: type II secretory protein PulC [K02452]
gspG (H3Z74_07105): type II secretion system major pseudopilin GspG [K02456]
H3Z74_07110: GspH/FimT family pseudopilin [K02457]
gspI (H3Z74_07115): type II secretion system minor pseudopilin GspI [K02458]
gspJ (H3Z74_07120): type II secretion system minor pseudopilin GspJ [K02459]
gspK (H3Z74_07125): type II secretion system minor pseudopilin GspK [K02460]
H3Z74_07130: general secretion pathway protein GspL [K02461]
H3Z74_07135: type II secretion system protein M [K02462]
tadA (H3Z74_07095): Flp pilus assembly complex ATPase component TadA [K02454; EC 7.4.2.8]
secD (H3Z74_01400): protein translocase subunit SecD [K03072]
secF (H3Z74_01395): protein translocase subunit SecF [K03074]
secE (H3Z74_04555): preprotein translocase subunit SecE [K03073]
secY (H3Z74_14250): preprotein translocase subunit SecY [K03076]
yajC (H3Z74_01405): preprotein translocase subunit YajC [K03210]
yidC (H3Z74_12475): membrane protein insertase YidC [K03217]
secA (H3Z74_07835): preprotein translocase subunit SecA [K03070; EC 7.4.2.8]
ftsY (H3Z74_07540): signal recognition particle-docking protein FtsY [K03110]
secB (H3Z74_12540): protein-export chaperone SecB [K03071]
ffh (H3Z74_07560): signal recognition particle protein [K03106; EC 3.6.5.4]
H3Z74_04810: twin-arginine translocase TatA/TatE family subunit [K03116]
tatB (H3Z74_04815): twin-arginine translocase subunit TatB [K03117]
tatC (H3Z74_04820): twin-arginine translocase subunit TatC [K03118]
H3Z74_01760: TrbC/VIRB2 family protein [K03197]
H3Z74_05355: TrbC/VirB2 family protein [K03197]
H3Z74_05350: type IV secretion system protein VirB3 [K03198]
H3Z74_05330: TrbG/VirB9 family P-type conjugative transfer protein [K03204]
H3Z74_05340: type IV secretion system protein [K03201]
H3Z74_05335: type IV secretion system protein [K03203]
H3Z74_05325: TrbI/VirB10 family protein [K03195]
H3Z74_05345: VirB4 family type IV secretion/conjugal transfer ATPase [K03199; EC 7.4.2.8]
virB11 (H3Z74_05320): P-type DNA transfer ATPase VirB11 [K03196; EC 7.4.2.8]
tssI (H3Z74_23480): type VI secretion system tip protein VgrG [K11904]
H3Z74_23505: type VI secretion system tube protein Hcp [K11903]
tssM (H3Z74_23595): type VI secretion system membrane subunit TssM [K11891]
tssH (H3Z74_23530): type VI secretion system ATPase TssH [K11907]
